# Propanoate metabolism - Bubalus kerabau (carabao)
KEGG pathway bke00640
Organism: Bubalus kerabau (carabao) (Eukaryotes > Animals > Mammals > Artiodactyla)
Projected from a reference pathway through KEGG orthologs, so not all of it need apply to this organism.
Only part of this genome's gene assignments is listed here.
Class: Metabolism > Carbohydrate metabolism

## Malonate semialdehyde pathway, propanoyl-CoA => acetyl-CoA (module M00013, partly present)
1. Propanoyl-CoA <=> Propenoyl-CoA. Electron-transferring flavoprotein + Propanoyl-CoA <=> Reduced electron-transferring flavoprotein + Propenoyl-CoA (R04432, EC 1.3.8.1). Catalysed by butyryl-CoA dehydrogenase: ACADS (129630186). Alternatively: Propanoyl-CoA + Oxygen <=> Propenoyl-CoA + Hydrogen peroxide (R12356, EC 1.3.3.6). Catalysed by acyl-CoA oxidase: ACOX1 (129648654), ACOX3 (129658148).
2. Propenoyl-CoA <=> 3-Hydroxypropionyl-CoA. 3-Hydroxypropionyl-CoA <=> Propenoyl-CoA + H2O (R03045, EC 4.2.1.17). Catalysed by enoyl-CoA hydratase: ECHS1 (129636691); enoyl-CoA hydratase / 3-hydroxyacyl-CoA dehydrogenase / 3,2-trans-enoyl-CoA isomerase: EHHADH (129643770); enoyl-CoA hydratase / long-chain 3-hydroxyacyl-CoA dehydrogenase: HADHA (129623377).
3. 3-Hydroxypropionyl-CoA => 3-Hydroxypropanoate. 3-Hydroxypropanoate + CoA <=> 3-Hydroxypropionyl-CoA + H2O (R03158, EC 3.1.2.4). Catalysed by 3-hydroxyisobutyryl-CoA hydrolase: HIBCH (129646151).
4. 3-Hydroxypropanoate <=> 3-Oxopropanoate. Reaction R01608.
5. 3-Oxopropanoate => Acetyl-CoA. 3-Oxopropanoate + CoA + NAD+ <=> Acetyl-CoA + CO2 + NADH + H+ (R00705, EC 1.2.1.18, 1.2.1.27). Catalysed by malonate-semialdehyde dehydrogenase (acetylating) / methylmalonate-semialdehyde dehydrogenase: ALDH6A1 (129621783). Alternatively: 3-Oxopropanoate + CoA + NADP+ <=> Acetyl-CoA + CO2 + NADPH + H+ (R00706, EC 1.2.1.18). Catalysed by malonate-semialdehyde dehydrogenase (acetylating) / methylmalonate-semialdehyde dehydrogenase: ALDH6A1.

## Propanoyl-CoA metabolism, propanoyl-CoA => succinyl-CoA (module M00741, partly present)
1. Propanoyl-CoA => (S)-Methylmalonyl-CoA. ATP + Propanoyl-CoA + HCO3- <=> ADP + Orthophosphate + (S)-Methylmalonyl-CoA (R01859, EC 6.4.1.3). Catalysed by propionyl-CoA carboxylase alpha subunit: PCCA (129624717); propionyl-CoA carboxylase beta subunit: PCCB (129644149).
2. (S)-Methylmalonyl-CoA <=> (R)-Methylmalonyl-CoA. Reaction R02765.
3. (R)-Methylmalonyl-CoA <=> Succinyl-CoA (R00833, EC 5.4.99.2). Catalysed by methylmalonyl-CoA mutase: MMUT (129645818).

## Further reactions
* Propanoyl-CoA <=> Propionyladenylate. Propionyladenylate + CoA <=> AMP + Propanoyl-CoA (R00926, EC 6.2.1.1, 6.2.1.17). Catalysed by acetyl-CoA synthetase: ACSS1 (129625595), ACSS2 (129625873); propionyl-CoA synthetase: ACSS3 (129656076).
* Propionyladenylate <=> Propanoate. ATP + Propanoate <=> Diphosphate + Propionyladenylate (R01354, EC 6.2.1.1, 6.2.1.17). Catalysed by acetyl-CoA synthetase: ACSS1, ACSS2; propionyl-CoA synthetase: ACSS3.
* Thiamin diphosphate + 2-Oxobutanoate => 2-(alpha-Hydroxypropyl)thiamine diphosphate. 2-Oxobutanoate + Thiamin diphosphate <=> 2-(alpha-Hydroxypropyl)thiamine diphosphate + CO2 (R10996, EC 1.2.4.4). Catalysed by 2-oxoisovalerate dehydrogenase E1 component subunit alpha: BCKDHA (129631367); 2-oxoisovalerate dehydrogenase E1 component subunit beta: BCKDHB (129619659).
* 2-(alpha-Hydroxypropyl)thiamine diphosphate + Enzyme N6-(lipoyl)lysine <=> Enzyme N6-(S-propyldihydrolipoyl)lysine + Thiamin diphosphate (R10997, EC 1.2.4.4). Catalysed by 2-oxoisovalerate dehydrogenase E1 component subunit alpha: BCKDHA; 2-oxoisovalerate dehydrogenase E1 component subunit beta: BCKDHB.
* Enzyme N6-(S-propyldihydrolipoyl)lysine => Enzyme N6-(dihydrolipoyl)lysine + Propanoyl-CoA. Propanoyl-CoA + Enzyme N6-(dihydrolipoyl)lysine <=> CoA + Enzyme N6-(S-propyldihydrolipoyl)lysine (R10998, EC 2.3.1.168). Catalysed by 2-oxoisovalerate dehydrogenase E2 component (dihydrolipoyl transacylase): DBT (129655062).
* Enzyme N6-(dihydrolipoyl)lysine => Enzyme N6-(lipoyl)lysine. Enzyme N6-(dihydrolipoyl)lysine + NAD+ <=> Enzyme N6-(lipoyl)lysine + NADH + H+ (R07618, EC 1.8.1.4). Catalysed by dihydrolipoyl dehydrogenase: DLD (129659148).
* beta-Alanine <=> 3-Oxopropanoate. beta-Alanine + 2-Oxoglutarate <=> 3-Oxopropanoate + L-Glutamate (R00908, EC 2.6.1.19). Catalysed by 4-aminobutyrate aminotransferase / (S)-3-amino-2-methylpropionate transaminase: ABAT (129637934).
* Acetyl-CoA => Malonyl-CoA. ATP + Acetyl-CoA + HCO3- <=> ADP + Orthophosphate + Malonyl-CoA (R00742, EC 6.4.1.2). Catalysed by acetyl-CoA carboxylase / biotin carboxylase 2: ACACB (129630228); acetyl-CoA carboxylase / biotin carboxylase 1: ACACA (129649669).
* Malonyl-CoA => Acetyl-CoA. Malonyl-CoA <=> Acetyl-CoA + CO2 (R00233, EC 4.1.1.9). Catalysed by malonyl-CoA decarboxylase: MLYCD (129632162).
* (S)-Methylmalonyl-CoA => Propanoyl-CoA. (S)-Methylmalonyl-CoA <=> Propanoyl-CoA + CO2 (R00923, EC 4.1.1.-). Catalysed by ethylmalonyl-CoA/methylmalonyl-CoA decarboxylase: ECHDC1 (129619689).
* (S)-Methylmalonate semialdehyde => Propanoyl-CoA. (S)-Methylmalonate semialdehyde + CoA + NAD+ <=> Propanoyl-CoA + CO2 + NADH + H+ (R00935, EC 1.2.1.27). Catalysed by malonate-semialdehyde dehydrogenase (acetylating) / methylmalonate-semialdehyde dehydrogenase: ALDH6A1.
* Succinate <=> Succinyl-CoA. GTP + Succinate + CoA <=> GDP + Orthophosphate + Succinyl-CoA (R00432, EC 6.2.1.4). Catalysed by succinyl-CoA synthetase alpha subunit: SUCLG1 (129623201); succinyl-CoA synthetase beta subunit: SUCLA2 (129624344), SUCLG2 (129634960).
* 2-Hydroxybutanoic acid <=> 2-Oxobutanoate. 2-Hydroxybutanoic acid + NAD+ <=> 2-Oxobutanoate + NADH + H+ (R01000, EC 1.1.1.27). Catalysed by L-lactate dehydrogenase: LDHAL6B (129620199), LDHB (129646018), 129646289, LDHA (129652569), 129652570.
